Organism: Emergencia timonensis CE91-St48, genome GCF_022845775.1 (Clostridia); 6 of 8 orthologous groups of one pathway present.

- PlsC, 1-acyl-sn-glycerol-3-phosphate acyltransferase (COG0204; EC 2.3.1.51): MWM00_RS00490 (WP_082907343.1, 255 aa)
  a 1-acyl-sn-glycero-3-phosphate + an acyl-CoA = a 1,2-diacyl-sn-glycero-3-phosphate + CoA
- CdsA, CDP-diglyceride synthetase (COG0575; EC 2.7.7.41): MWM00_RS07835 (WP_067542854.1, 261 aa)
  a 1,2-diacyl-sn-glycero-3-phosphate + CTP + H(+) = a CDP-1,2-diacyl-sn-glycerol + diphosphate
- Cls, Phosphatidylserine/phosphatidylglycerophosphate/cardiolipin synthase (COG1502; EC 2.7.8.8): MWM00_RS02135 (WP_118335947.1, 511 aa), MWM00_RS10375 (WP_067541627.1, 487 aa)
  a CDP-1,2-diacyl-sn-glycerol + L-serine = a 1,2-diacyl-sn-glycero-3-phospho-L-serine + CMP + H(+)
- Psd, Phosphatidylserine decarboxylase (COG0688; EC 4.1.1.65): MWM00_RS12945 (WP_118333821.1, 291 aa)
  a 1,2-diacyl-sn-glycero-3-phospho-L-serine + H(+) = a 1,2-diacyl-sn-glycero-3-phosphoethanolamine + CO2
- PgsA, Phosphatidylglycerophosphate synthase (COG0558; EC 2.7.8.5): MWM00_RS09295 (WP_182435513.1, 179 aa)
  a CDP-1,2-diacyl-sn-glycerol + sn-glycerol 3-phosphate = a 1,2-diacyl-sn-glycero-3-phospho-(1'-sn-glycero-3'-phosphate) + CMP + H(+)
- PgpB, Membrane-associated phospholipid phosphatase (COG0671; EC 3.1.3.27): MWM00_RS00505 (WP_118335791.1, 214 aa)
  a 1,2-diacyl-sn-glycero-3-phospho-(1'-sn-glycero-3'-phosphate) + H2O = a 1,2-diacyl-sn-glycero-3-phospho-(1'-sn-glycerol) + phosphate
Not found in this genome: PlsB (COG2937), PgpA (COG1267)

Pathway or system: Phospholipid biosynthesis.
